PpGpp biosynthesis in Kitasatospora viridis

Class: Purine metabolism. Proteins placed by automatic annotation (unreviewed entries).

Sub-pathway: ppGpp from GTP
Step 1 of 2: GTP diphosphokinase (EC 2.7.6.5). Genes: FHX73_11147 (A0A561UAK0)
  GTP + ATP = guanosine 3'-diphosphate 5'-triphosphate + AMP [RHEA:22088]
